Pantothenate/CoA biosynthesis in Acidisoma PAMC 29798

Genome GCF_030252425.1 (Alphaproteobacteria); 5 of 13 orthologous groups present.

- PanE, Ketopantoate reductase (COG1893; EC 1.1.1.169): QP803_RS16185 (WP_284944502.1, 299 aa)
- GadA, Aspartate 1-decarboxylase (COG0076; EC 4.1.1.11): QP803_RS21365 (WP_284947994.1, 462 aa)
- CoaBC, Phosphopantothenoylcysteine synthetase (COG0452; EC 4.1.1.36;EC 6.3.2.5): QP803_RS15910 (WP_284944448.1, 412 aa)
- CoaD, Phosphopantetheine adenylyltransferase (COG0669; EC 2.7.7.3): QP803_RS02215 (WP_284946048.1, 185 aa)
- CoaE, Dephospho-CoA kinase (COG0237; EC 2.7.1.24): QP803_RS03195 (WP_284946231.1, 195 aa)
Not found in this genome: PanB (COG0413), PanD (COG0853), PanC (COG0414), aPPS (COG1701), CoaA (COG1072), PanK (COG5146), PoK (COG1829), CAB4 (COG1019)
